N(7)-methylguanine-tRNA biosynthesis in Aerococcus viridans

Class: tRNA modification. Proteins placed by automatic annotation (unreviewed entries).

Member: tRNA (guanine(46)-N(7))-methyltransferase (EC 2.1.1.33). Genes: trmB (CJ191_06560, A0A2N6UD35)
  guanosine(46) in tRNA + S-adenosyl-L-methionine = N(7)-methylguanosine(46) in tRNA + S-adenosyl-L-homocysteine [RHEA:42708]
